One subsystem of EMBL GEMs Pedobacter oryzae DSM 19973, a genome-scale metabolic model of Pedobacter oryzae DSM 19973: 3 reactions and 3 genes.
The model file names no subsystems; reactions are grouped by the subsystem or pathway that their identifiers have in BiGG, VMH, KEGG or MetaCyc, so a group may be only a fragment of its pathway.

1. Formate Dehydrogenase (ferrocytochrome c6) (periplasm)
   Formate [cytosol] + 2 Ferricytochrome c6 [periplasm] → CO2 [cytosol] + H+ [cytosol] + 2 Ferrocytochrome c6 [periplasm]
   Genes: WP_026899268.1

2. Glycolate oxidase, EC 1.1.3.15
   Glycolate + O2 → Glyoxylate + Hydrogen peroxide  (cytosol)
   Genes: WP_026898471.1

3. Glyoxylate oxidase
   Glyoxylate + H2O + NAD+ → 2 H+ + NADH + Oxalate  (cytosol)
   Genes: WP_036678185.1

Subsystem: Glyoxylate and dicarboxylate metabolism